S-adenosyl-L-methionine cycle

Organism: Picea abies
Source: Plant Reactome R-PAB-1119501; GO: L-methionine cycle (GO:0033353)

Inferred computationally, by protein orthology, from the curated rice pathway; names of forms and residue numbers follow that pathway's proteins.

Parent pathway: Amino acid metabolism

Steps in order:

Step 1. 5-methyltetrahydropteroyltriglutamate--homocysteine S-methyltransferase
Reaction: LHCYS + 5-methyltetrahydropteroyltri-L-glutamate => L-Met + tetrahydropteroyltri-L-glutamate
Takes place in: cytosol
Enzyme or catalyst: Homologues of 5-methyltetrahydropteroyltriglutamate--homocysteine methyltransferase (LOC_OS12G42876.1), 5-methyltetrahydropteroyltriglutamate-homocysteine S-methyltransferase activity (EC 2.1.1.14)
Where:
  LHCYS = L-homocysteine
  5-methyltetrahydropteroyltri-L-glutamate = 5-methyltetrahydropteroyltri-L-glutamic acid
  L-Met = L-methionine zwitterion
  tetrahydropteroyltri-L-glutamate = tetrahydropteroyltri-L-glutamic acid
  Homologues of 5-methyltetrahydropteroyltriglutamate--homocysteine methyltransferase (LOC_OS12G42876.1) = any of MA_10090g0010, MA_35561g0010
Follows, from another pathway: cystathionine beta-lyase (in Methionine biosynthesis II)
Next: step 2

Step 2. Methionine adenosyltransferase
Reaction: L-Met + ATP + H2O => AdoMet + Pi + PPi
Takes place in: cytosol
Enzyme or catalyst: Homologues of S-adenosylmethionine synthetase (LOC_OS05G04510.1), methionine adenosyltransferase activity (EC 2.5.1.6)
Where:
  AdoMet = S-adenosyl-L-methionine zwitterion
  Homologues of S-adenosylmethionine synthetase (LOC_OS05G04510.1) = any of MA_58651g0010, MA_197296g0010, MA_141759g0010, MA_10435775g0010
Leads on, in another pathway, to: 1-aminocyclopropane-1-carboxylate synthase (in Methionine salvage pathway)

Members (6): MA_10090g0010, MA_10435775g0010, MA_141759g0010, MA_197296g0010, MA_35561g0010, MA_58651g0010